Organism: Triticum aestivum
Source: MapMan bin assignment (PLAZA 5.0)

Heavy metal cation-transporting (29):
LOC100136970 LOC100859939 LOC123046369 LOC123054217 LOC123093366 LOC123098640 LOC123104992 LOC123113283 LOC123125538 LOC123132560 LOC123132584 LOC123136636 LOC123136729 LOC123144143 LOC123144208 LOC123148648 LOC123148652 LOC123148854 LOC123149227 LOC123150949 LOC123157636 LOC123162255 LOC123164433 LOC123164597 LOC123165202
LOC123166062 LOC123190109 TraesCS7B03G0860000 TraesCS7B03G0905800

MapMan bin: Solute transport > primary active transport > P-type ATPase superfamily > P1 family
Identifier: 24.1.2.1
Parent bin: Solute transport > primary active transport > P-type ATPase superfamily
Child terms with annotated genes: Solute transport > primary active transport > P-type ATPase superfamily > P1 family > P1B-type heavy metal cation-transporting ATPase (HMA) (29)
